Carbohydrate-active enzymes of one genome, by CAZy family (locus or protein name [GenBank protein]).
Glycoside Hydrolases (GH) in 330 proteins; GlycosylTransferases (GT) in 340 proteins; Polysaccharide Lyases (PL) in 17 proteins; Carbohydrate Esterases (CE) in 48 proteins; Auxiliary Activitys (AA) in 32 proteins; Carbohydrate-Binding Modules (CBM) in 71 proteins

GH1 (37): prunasin hydrolase (Ph691) [AFH35010.1]; prunasin hydrolase (Ph692) [AFH35012.1]; Prudu_015228 [BBH04164.1]; Prudu_016574 [BBH05239.1]; Prudu_014650 [BBH03706.1]; Prudu_016581 (fragment) [BBH05246.1]; Prudu_015479 (fragment) [BBH04362.1]; Prudu_019614 (fragment) [BBH07630.1]; Prudu_019439 (fragment) [BBH07484.1]; Prudu_016839 [BBH05453.1]; Prudu_016850 (fragment) [BBH05461.1]; Prudu_016576 (fragment) [BBH05241.1]; Prudu_016846 (fragment) [BBH05458.1]; Prudu_019434 (fragment) [BBH07483.1]; Prudu_014626 (fragment) [BBH03687.1]; Prudu_019616 (fragment) [BBH07631.1]; Prudu_014747 [BBH03786.1]; Prudu_014745 (fragment) [BBH03784.1]; Prudu_019454 (fragment) [BBH07494.1]; Prudu_016578 (fragment) [BBH05243.1]; Prudu_015480 (fragment) [BBH04363.1]; Prudu_019452 (fragment) [BBH07493.1]; Prudu_016539 [BBH05215.1]; Prudu_016579 (fragment) [BBH05244.1]; Prudu_018616 (fragment) [BBH06860.1]; Prudu_022419 [BBH09812.1]; Prudu_000931 [BBG93035.1]; Prudu_004992 (fragment) [BBG96242.1]; Prudu_002553 (fragment) [BBG94306.1]; Prudu_006939 [BBG97721.1]; Prudu_004935 (fragment) [BBG96198.1]; Prudu_004989 (fragment) [BBG96240.1]; Prudu_012860 (fragment) [BBH02327.1]; Prudu_987S000200 (fragment) [BBN69520.1]; Prudu_987S000200 (fragment) [BBN69520.1]; Prudu_1447S000300 [BBN70217.1]; Prudu_1447S000300 [BBN70217.1]
GH1+GH1 (1): Prudu_016577 [BBH05242.1]
GH2 (1): Prudu_005395 [BBG96555.1]
GH3 (15): Prudu_014097 [BBH03274.1]; Prudu_016754 [BBH05386.1]; Prudu_015879 [BBH04677.1]; Prudu_018260 [BBH06571.1]; Prudu_016762 [BBH05392.1]; Prudu_018702 (fragment) [BBH06929.1]; Prudu_022262 [BBH09692.1]; Prudu_004755 (fragment) [BBG96060.1]; Prudu_004357 (fragment) [BBG95732.1]; Prudu_005733 (fragment) [BBG96809.1]; Prudu_544S000100 (fragment) [BBN68716.1]; Prudu_752S000100 [BBN69100.1]; Prudu_752S000100 [BBN69100.1]; Prudu_752S000200 [BBN69101.1]; Prudu_752S000200 [BBN69101.1]
GH5 (9): Prudu_017227 (fragment) [BBH05747.1]; Prudu_017129 [BBH05671.1]; Prudu_018018 [BBH06376.1]; Prudu_020004 [BBH07945.1]; Prudu_021505 [BBH09096.1]; Prudu_003294 (fragment) [BBG94899.1]; Prudu_002180 [BBG94004.1]; Prudu_008190 [BBG98712.1]; Prudu_009171 [BBG99466.1]
GH9 (12): Prudu_014446 [BBH03542.1]; Prudu_018272 [BBH06579.1]; Prudu_020972 (fragment) [BBH08709.1]; Prudu_020087 [BBH08009.1]; Prudu_018302 [BBH06601.1]; Prudu_021777 [BBH09317.1]; Prudu_003215 [BBG94837.1]; Prudu_003485 [BBG95045.1]; Prudu_006236 [BBG97195.1]; Prudu_006327 (fragment) [BBG97263.1]; Prudu_009834 [BBG99963.1]; Prudu_012483 (fragment) [BBH02040.1]
GH9+CBM49 (1): Prudu_014353 (fragment) [BBH03466.1]
GH9+GH9 (1): Prudu_007579 (fragment) [BBG98232.1]
GH10 (1): Prudu_022394 (fragment) [BBH09794.1]
GH13 (9): starch branching enzyme I, partial (chloroplast) (SbeI) (fragment) [AGV77106.1]; Prudu_014780 (fragment) [BBH03814.1]; Prudu_014637 (fragment) [BBH03695.1]; Prudu_022094 (fragment) [BBH09563.1]; Prudu_022092 (fragment) [BBH09561.1]; Prudu_003139 [BBG94776.1]; Prudu_003724 [BBG95240.1]; Prudu_012465 [BBH02026.1]; Prudu_010174 [BBH00240.1]
GH14 (7): Prudu_009912 [BBH00023.1]; Prudu_012678 [BBH02182.1]; Prudu_34S000500 (fragment) [BBN67284.1]; Prudu_766S000100 [BBN69125.1]; Prudu_766S000100 [BBN69125.1]; Prudu_1456S002700 [BBN70303.1]; Prudu_1456S002700 [BBN70303.1]
GH16 (25): Prudu_019785 (fragment) [BBH07765.1]; Prudu_020547 (fragment) [BBH08378.1]; Prudu_019786 (fragment) [BBH07766.1]; Prudu_017359 [BBH05850.1]; Prudu_016303 (fragment) [BBH05027.1]; Prudu_022705 [BBH10034.1]; Prudu_022704 (fragment) [BBH10033.1]; Prudu_002950 [BBG94617.1]; Prudu_000548 (fragment) [BBG92729.1]; Prudu_001884 [BBG93773.1]; Prudu_002294 [BBG94091.1]; Prudu_000549 (fragment) [BBG92730.1]; Prudu_000731 (fragment) [BBG92874.1]; Prudu_000733 [BBG92876.1]; Prudu_009552 [BBG99758.1]; Prudu_009551 [BBG99757.1]; Prudu_009928 (fragment) [BBH00034.1]; Prudu_009550 [BBG99756.1]; Prudu_011193 (fragment) [BBH01045.1]; Prudu_011188 (fragment) [BBH01041.1]; Prudu_011194 (fragment) [BBH01046.1]; Prudu_011187 (fragment) [BBH01040.1]; Prudu_235S001700 [BBN67966.1]; Prudu_235S001700 [BBN67966.1]; Prudu_102S000800 [BBN67514.1]
GH16+GH16 (2): Prudu_022322 (fragment) [BBH09739.1]; Prudu_000737 [BBG92880.1]
GH17 (23): β-1,3-glucanase (Gns) (fragment) [ABR13272.1]; Prudu_015675 [BBH04515.1]; Prudu_016495 [BBH05179.1]; Prudu_020348 (fragment) [BBH08220.1]; Prudu_020261 [BBH08145.1]; Prudu_020714 [BBH08503.1]; Prudu_019172 [BBN70191.1]; Prudu_022658 [BBH09991.1]; Prudu_002270 (fragment) [BBG94070.1]; Prudu_001000 (fragment) [BBG93091.1]; Prudu_007512 [BBG98178.1]; Prudu_007511 (fragment) [BBG98177.1]; Prudu_008672 [BBG99090.1]; Prudu_007457 [BBG98131.1]; Prudu_012793 (fragment) [BBH02275.1]; Prudu_011261 [BBH01099.1]; Prudu_346S000200 (fragment) [BBN68241.1]; Prudu_1445S000600 [BBN70193.1]; Prudu_1445S000600 [BBN70193.1]; Prudu_275S000200 (fragment) [BBN68087.1]; Prudu_275S000200 (fragment) [BBN68087.1]; Prudu_1498S000300 (fragment) [BBN70546.1]; Prudu_1498S000300 (fragment) [BBN70546.1]
GH17+CBM43 (16): Prudu_020566 [BBH08390.1]; Prudu_016027 [BBH04798.1]; Prudu_015395 [BBH04299.1]; Prudu_020498 [BBH08340.1]; Prudu_015786 [BBH04600.1]; Prudu_021905 (fragment) [BBH09414.1]; Prudu_003323 (fragment) [BBG94922.1]; Prudu_001438 (fragment) [BBG93430.1]; Prudu_003956 (fragment) [BBG95418.1]; Prudu_002899 (fragment) [BBG94578.1]; Prudu_000013 [BBG92307.1]; Prudu_008094 [BBG98634.1]; Prudu_013286 [BBH02645.1]; Prudu_007802 [BBG98402.1]; Prudu_010641 [BBH00606.1]; Prudu_007249 [BBG97968.1]
GH17+CBM43+GH17+CBM43 (1): Prudu_017031 [BBH05589.1]
GH17+GH17 (2): Prudu_275S000100 [BBN68086.1]; Prudu_275S000100 [BBN68086.1]
GH18 (11): Prudu_020808 [BBH08581.1]; Prudu_016130 [BBH04884.1]; Prudu_020810 (fragment) [BBH08582.1]; Prudu_016122 [BBH04879.1]; Prudu_016123 (fragment) [BBH04880.1]; Prudu_003397 [BBG94979.1]; Prudu_005474 [BBG96619.1]; Prudu_1120S000100 (fragment) [BBN69709.1]; Prudu_1120S000100 (fragment) [BBN69709.1]; Prudu_804S000200 (fragment) [BBN69191.1]; Prudu_804S000200 (fragment) [BBN69191.1]
GH19 (8): class IV chitinase (fragment) [ABR13304.1]; Prudu_001012 [BBG93101.1]; Prudu_001790 (fragment) [BBG93700.1]; Prudu_007966 [BBG98541.1]; Prudu_102S001600 (fragment) [BBN67520.1]; Prudu_63S000200 (fragment) [BBN67385.1]; Prudu_930S000100 (fragment) [BBN69411.1]; Prudu_930S000100 (fragment) [BBN69411.1]
GH20 (5): Prudu_007192 [BBG97928.1]; Prudu_013769 (fragment) [BBH03022.1]; Prudu_012605 (fragment) [BBH02131.1]; Prudu_623S000300 [BBN68887.1]; Prudu_623S000300 [BBN68887.1]
GH27 (3): Prudu_002226 (fragment) [BBG94034.1]; Prudu_010947 (fragment) [BBH00848.1]; Prudu_007455 (fragment) [BBG98129.1]
GH28 (59): Prudu_020313 [BBH08190.1]; Prudu_019260 [BBH07349.1]; Prudu_019029 [BBH07165.1]; Prudu_020893 [BBH08647.1]; Prudu_016825 [BBH05443.1]; Prudu_018970 [BBH07127.1]; Prudu_019257 [BBH07346.1]; Prudu_020696 [BBH08490.1]; Prudu_014349 [BBH03464.1]; Prudu_022554 [BBH09909.1]; Prudu_002247 [BBG94050.1]; Prudu_000303 (fragment) [BBG92541.1]; Prudu_005740 (fragment) [BBG96815.1]; Prudu_006751 (fragment) [BBG97571.1]; Prudu_002531 (fragment) [BBG94290.1]; Prudu_005164 (fragment) [BBG96376.1]; Prudu_004066 [BBG95502.1]; Prudu_005099 [BBG96325.1]; Prudu_004065 [BBG95501.1]; Prudu_004945 (fragment) [BBG96204.1]; Prudu_009779 (fragment) [BBG99923.1]; Prudu_012878 [BBH02341.1]; Prudu_009699 (fragment) [BBG99866.1]; Prudu_011865 [BBH01566.1]; Prudu_007970 [BBG98544.1]; Prudu_012535 [BBH02077.1]; Prudu_012873 [BBH02337.1]; Prudu_009778 (fragment) [BBG99922.1]; Prudu_012872 [BBH02336.1]; Prudu_009293 [BBG99565.1]; Prudu_008001 [BBG98567.1]; Prudu_012871 (fragment) [BBH02335.1]; Prudu_008643 [BBG99065.1]; Prudu_012464 [BBH02025.1]; Prudu_011688 (fragment) [BBN67299.1]; Prudu_45S000400 (fragment) [BBN67333.1]; Prudu_470S000300 (fragment) [BBN68555.1]; Prudu_95S000100 (fragment) [BBN67497.1]; Prudu_478S000100 (fragment) [BBN68570.1]; Prudu_45S000500 (fragment) [BBN67334.1]; Prudu_35S001000 (fragment) [BBN67294.1]; Prudu_1023S000500 (fragment) [BBN69566.1]; Prudu_1023S000500 (fragment) [BBN69566.1]; Prudu_716S000300 (fragment) [BBN69046.1]; Prudu_716S000300 (fragment) [BBN69046.1]; Prudu_716S000200 (fragment) [BBN69045.1]; Prudu_716S000200 (fragment) [BBN69045.1]; Prudu_146S000800 (fragment) [BBN67659.1]; Prudu_146S000800 (fragment) [BBN67659.1]; Prudu_1083S000700 [BBN69660.1]; Prudu_1083S000700 [BBN69660.1]; Prudu_218S000600 (fragment) [BBN67890.1]; Prudu_218S000600 (fragment) [BBN67890.1]; Prudu_310S000100 (fragment) [BBN68173.1]; Prudu_310S000100 (fragment) [BBN68173.1]; Prudu_146S000600 (fragment) [BBN67657.1]; Prudu_146S000600 (fragment) [BBN67657.1]; Prudu_011688 (fragment) [BBH01424.1]; Prudu_75S000100 [BBN67425.1]
GH28+GH28 (4): Prudu_009776 [BBG99921.1]; Prudu_007697 [BBG98324.1]; Prudu_1116S000200 [BBN69705.1]; Prudu_1116S000200 [BBN69705.1]
GH28+GH28+GH28 (1): Prudu_005103 (fragment) [BBG96327.1]
GH29 (3): Prudu_016294 [BBH05019.1]; Prudu_1169S005400 [BBN69815.1]; Prudu_1169S005400 [BBN69815.1]
GH31 (7): Prudu_018981 (fragment) [BBH07134.1]; Prudu_011451 [BBH01245.1]; Prudu_013386 (fragment) [BBH02724.1]; Prudu_011449 [BBH01244.1]; Prudu_013382 [BBH02722.1]; Prudu_1295S000100 (fragment) [BBN69963.1]; Prudu_1295S000100 (fragment) [BBN69963.1]
GH31+GH31 (1): Prudu_013091 [BBH02505.1]
GH32 (6): Prudu_008036 (fragment) [BBG98594.1]; Prudu_008351 [BBG98846.1]; Prudu_007574 [BBG98229.1]; Prudu_013968 [BBH03179.1]; Prudu_789S000300 [BBN69164.1]; Prudu_789S000300 [BBN69164.1]
GH32+GH32+GH32 (1): Prudu_019597 [BBH07615.1]
GH33 (1): Prudu_000787 [BBG92919.1]
GH35 (13): Prudu_020412 [BBH08272.1]; Prudu_016213 [BBH04951.1]; Prudu_020052 [BBH07982.1]; Prudu_021832 [BBH09360.1]; Prudu_000077 (fragment) [BBG92359.1]; Prudu_000078 (fragment) [BBG92360.1]; Prudu_000079 (fragment) [BBG92361.1]; Prudu_003266 (fragment) [BBG94877.1]; Prudu_013099 [BBH02511.1]; Prudu_008368 [BBG98859.1]; Prudu_008355 [BBG98850.1]; Prudu_010927 (fragment) [BBH00831.1]; Prudu_010930 [BBH00834.1]
GH36 (7): Prudu_019258 [BBH07347.1]; Prudu_015601 [BBH04453.1]; Prudu_014698 [BBH03748.1]; Prudu_014739 (fragment) [BBH03780.1]; Prudu_010421 [BBH00438.1]; Prudu_953S000100 [BBN69461.1]; Prudu_953S000100 [BBN69461.1]
GH37 (1): Prudu_014395 [BBH03499.1]
GH38 (5): Prudu_014526 [BBH03606.1]; Prudu_020124 [BBH08041.1]; Prudu_010336 [BBH00365.1]; Prudu_010606 [BBH00580.1]; Prudu_010605 (fragment) [BBH00579.1]
GH47 (3): Prudu_000151 [BBG92416.1]; Prudu_011254 [BBH01093.1]; Prudu_013288 (fragment) [BBH02646.1]
GH51 (1): Prudu_018819 [BBH07018.1]
GH79 (5): Prudu_019415 [BBH07466.1]; Prudu_015016 [BBH03994.1]; Prudu_020769 [BBH08548.1]; Prudu_165S000300 [BBN67726.1]; Prudu_165S000300 [BBN67726.1]
GH81 (1): Prudu_010052 (fragment) [BBH00134.1]
GH85 (1): Prudu_007411 (fragment) [BBG98091.1]
GH89 (3): Prudu_014838 [BBH03854.1]; Prudu_014843 (fragment) [BBH03858.1]; Prudu_005202 (fragment) [BBG96407.1]
GH100 (13): Prudu_015403 (fragment) [BBH04305.1]; Prudu_015628 (fragment) [BBH04478.1]; Prudu_017982 (fragment) [BBH06347.1]; Prudu_020797 (fragment) [BBH08572.1]; Prudu_018125 [BBH06462.1]; Prudu_022372 [BBH09780.1]; Prudu_004730 [BBG96042.1]; Prudu_000699 (fragment) [BBG92846.1]; Prudu_005866 [BBG96909.1]; Prudu_000929 [BBG93033.1]; Prudu_003197 [BBG94820.1]; Prudu_011900 [BBH01594.1]; Prudu_012360 (fragment) [BBH01944.1]
GH116 (3): Prudu_004976 (fragment) [BBG96227.1]; Prudu_000043 (fragment) [BBG92332.1]; Prudu_004974 (fragment) [BBG96225.1]
GH123 (1): Prudu_003332 [BBG94930.1]
GH152 (13): ORF [ACE80974.1]; Prudu_020115 (fragment) [BBH08032.1]; Prudu_019170 (fragment) [BBH07286.1]; Prudu_020116 [BBH08033.1]; Prudu_014162 (fragment) [BBH03321.1]; Prudu_019166 [BBH07284.1]; Prudu_017736 [BBH06166.1]; Prudu_014161 (fragment) [BBH03320.1]; Prudu_003187 [BBG94811.1]; Prudu_003185 [BBG94810.1]; Prudu_007277 [BBG97991.1]; Prudu_267S000200 [BBN68062.1]; Prudu_267S000200 [BBN68062.1]
GH152+GH152 (2): Prudu_022393 (fragment) [BBH09793.1]; Prudu_004273 (fragment) [BBG95667.1]
GHnc+CBM43 (1): Prudu_017421 (fragment) [BBH05903.1]
GT1 (109): UDP-Glc: R-mandelonitrile β-glucosyltransferase (UGT85A19) [ABV68925.1]; UDP-glycosyltransferase (Ugt94af3) [AYQ98965.1]; UDP-glycosyltransferase (Ugt94af2) [AYQ98966.1]; UDP-glycosyltransferase (Ugt91r7) [AYQ98967.1]; UDP-glycosyltransferase (Ugt94af1) [AYQ98970.1]; UDP-glycosyltransferase (Ugt91c4) [AYQ98969.1]; Prudu_019756 [BBH07737.1]; Prudu_017314 (fragment) [BBH05818.1]; Prudu_015773 (fragment) [BBH04589.1]; Prudu_019751 [BBH07732.1]; Prudu_019755 (fragment) [BBH07736.1]; Prudu_017795 [BBH06213.1]; Prudu_015454 (fragment) [BBH04349.1]; Prudu_015774 (fragment) [BBH04590.1]; Prudu_019933 (fragment) [BBH07882.1]; Prudu_019752 (fragment) [BBH07733.1]; Prudu_015861 (fragment) [BBH04662.1]; Prudu_019934 (fragment) [BBH07883.1]; Prudu_015455 (fragment) [BBH04350.1]; Prudu_015775 (fragment) [BBH04591.1]; Prudu_019932 [BBH07881.1]; Prudu_014336 (fragment) [BBH03457.1]; Prudu_019753 (fragment) [BBH07734.1]; Prudu_019754 (fragment) [BBH07735.1]; Prudu_015457 [BBH04351.1]; Prudu_014334 [BBH03455.1]; Prudu_015778 (fragment) [BBH04593.1]; Prudu_019206 (fragment) [BBH07310.1]; Prudu_018744 (fragment) [BBH06963.1]; Prudu_017796 (fragment) [BBH06214.1]; Prudu_019333 (fragment) [BBH07403.1]; Prudu_014331 [BBH03453.1]; Prudu_015772 (fragment) [BBH04588.1]; Prudu_016586 (fragment) [BBH05251.1]; Prudu_022158 (fragment) [BBH09610.1]; Prudu_021229 (fragment) [BBH08892.1]; Prudu_022152 (fragment) [BBH09605.1]; Prudu_022156 (fragment) [BBH09608.1]; Prudu_022155 (fragment) [BBH09607.1]; Prudu_022203 (fragment) [BBH09647.1]; Prudu_022157 (fragment) [BBH09609.1]; Prudu_022752 [BBH10069.1]; Prudu_021263 (fragment) [BBH08917.1]; Prudu_022202 [BBH09646.1]; Prudu_002403 [BBG94184.1]; Prudu_006119 (fragment) [BBG97104.1]; Prudu_004788 (fragment) [BBG96084.1]; Prudu_004292 (fragment) [BBG95681.1]; Prudu_005961 [BBG96983.1]; Prudu_002391 [BBG94173.1]; Prudu_005960 (fragment) [BBG96982.1]; Prudu_000387 (fragment) [BBG92607.1]; Prudu_004614 (fragment) [BBG95949.1]; Prudu_004677 (fragment) [BBG96001.1]; Prudu_006822 [BBG97629.1]; Prudu_004676 (fragment) [BBG96000.1]; Prudu_004789 (fragment) [BBG96085.1]; Prudu_004698 (fragment) [BBG96018.1]; Prudu_005956 (fragment) [BBG96980.1]; Prudu_006748 (fragment) [BBG97569.1]; Prudu_006823 (fragment) [BBG97630.1]; Prudu_001555 [BBG93522.1]; Prudu_006749 (fragment) [BBG97570.1]; Prudu_001442 (fragment) [BBG93433.1]; Prudu_006747 (fragment) [BBG97568.1]; Prudu_002639 (fragment) [BBG94376.1]; Prudu_002336 (fragment) [BBG94128.1]; Prudu_005951 (fragment) [BBG96975.1]; Prudu_004291 (fragment) [BBG95680.1]; Prudu_009666 (fragment) [BBG99842.1]; Prudu_012088 (fragment) [BBH01724.1]; Prudu_010177 (fragment) [BBH00242.1]; Prudu_010212 (fragment) [BBH00268.1]; Prudu_012089 (fragment) [BBH01725.1]; Prudu_012625 (fragment) [BBH02144.1]; Prudu_010181 [BBH00244.1]; Prudu_011055 (fragment) [BBH00936.1]; Prudu_012090 [BBH01726.1]; Prudu_009668 (fragment) [BBG99844.1]; Prudu_011582 [BBH01337.1]; Prudu_008931 (fragment) [BBG99295.1]; Prudu_012617 (fragment) [BBH02140.1]; Prudu_009667 (fragment) [BBG99843.1]; Prudu_011054 [BBH00935.1]; Prudu_010367 (fragment) [BBH00391.1]; Prudu_009664 (fragment) [BBG99841.1]; Prudu_011221 (fragment) [BBH01068.1]; Prudu_007084 [BBG97841.1]; Prudu_010368 (fragment) [BBH00392.1]; Prudu_63S000300 [BBN67386.1]; Prudu_25S000800 (fragment) [BBN67259.1]; Prudu_25S001200 (fragment) [BBN67260.1]; Prudu_116S000200 [BBN67570.1]; Prudu_63S000800 (fragment) [BBN67391.1]; Prudu_63S000700 (fragment) [BBN67390.1]; Prudu_25S000600 (fragment) [BBN67257.1]; Prudu_63S000600 (fragment) [BBN67389.1]; Prudu_25S000700 (fragment) [BBN67258.1]; Prudu_885S000500 [BBN69326.1]; Prudu_885S000500 [BBN69326.1]; Prudu_1436S001200 [BBN70118.1]; Prudu_1436S001200 [BBN70118.1]; Prudu_151S000300 [BBN67678.1]; Prudu_151S000300 [BBN67678.1]; Prudu_885S000300 (fragment) [BBN69324.1]; Prudu_885S000300 (fragment) [BBN69324.1]; Prudu_737S000200 (fragment) [BBN69079.1]; Prudu_737S000200 (fragment) [BBN69079.1]; Prudu_117S000200 [BBN67571.1]

This is Prunus dulcis (part 1 of 2).